Organism: Klebsiella michiganensis KCTC 1686. Proteins placed by automatic annotation (unreviewed entries).

Member: dTDP-4-dehydrorhamnose reductase (EC 1.1.1.133). Genes: KOX_25130 (A0A0H3HJD5)
  dTDP-beta-L-rhamnose + NADP(+) = dTDP-4-dehydro-beta-L-rhamnose + NADPH + H(+) [RHEA:21796]
Member: UDP-N-acetylglucosamine--undecaprenyl-phosphate N-acetylglucosaminephosphotransferase (EC 2.7.8.33). Genes: wecA (KOX_07555, A0A0H3H435)
  di-trans,octa-cis-undecaprenyl phosphate + UDP-N-acetyl-alpha-D-glucosamine = N-acetyl-alpha-D-glucosaminyl-di-trans,octa-cis-undecaprenyl diphosphate + UMP [RHEA:28090]

Pathway: LPS O-antigen biosynthesis (bacterial outer membrane biogenesis) in Klebsiella michiganensis KCTC 1686.
